UDP-alpha-D-xylose biosynthesis in Amycolatopsis jiangsuensis

Class: Nucleotide-sugar biosynthesis. Proteins placed by automatic annotation (unreviewed entries).

Other members. Genes: BJY18_006503 (A0A840J6J4), BJY18_006629 (A0A840J6W2)
